Peptidoglycan biosynthesis in Thermoclostridium caenicola

Class: Cell wall biogenesis. Proteins placed by automatic annotation (unreviewed entries).

Member: D-alanine--D-alanine ligase (EC 6.3.2.4). Genes: ddl (SAMN05444373_101159, A0A1M6ECG6)
  2 D-alanine + ATP = D-alanyl-D-alanine + ADP + phosphate + H(+) [RHEA:11224]
Member: UDP-N-acetylmuramate dehydrogenase (EC 1.3.1.98). Genes: murB (SAMN05444373_102720, A0A1M6GX34)
  UDP-N-acetyl-alpha-D-muramate + NADP(+) = UDP-N-acetyl-3-O-(1-carboxyvinyl)-alpha-D-glucosamine + NADPH + H(+) [RHEA:12248]
Member: glutamate racemase (EC 5.1.1.3). Genes: murI (SAMN05444373_100938, A0A1M6DY38)
  L-glutamate = D-glutamate [RHEA:12813]
Member: UDP-N-acetylmuramoyl-L-alanine--D-glutamate ligase (EC 6.3.2.9). Genes: murD (SAMN05444373_100937, A0A1M6DXY7)
  UDP-N-acetyl-alpha-D-muramoyl-L-alanine + D-glutamate + ATP = UDP-N-acetyl-alpha-D-muramoyl-L-alanyl-D-glutamate + ADP + phosphate + H(+) [RHEA:16429]
Member: UDP-N-acetylglucosamine 1-carboxyvinyltransferase (EC 2.5.1.7). Genes: murA (SAMN05444373_10164, A0A1M6FAH4), murA (SAMN05444373_103224, A0A1M6HH93), murA (SAMN05444373_104014, A0A1M6IA97)
  phosphoenolpyruvate + UDP-N-acetyl-alpha-D-glucosamine = UDP-N-acetyl-3-O-(1-carboxyvinyl)-alpha-D-glucosamine + phosphate [RHEA:18681]
Member: UDP-N-acetylmuramate--L-alanine ligase (EC 6.3.2.8). Genes: murC (SAMN05444373_100485, A0A1M6C8F8)
  UDP-N-acetyl-alpha-D-muramate + L-alanine + ATP = UDP-N-acetyl-alpha-D-muramoyl-L-alanine + ADP + phosphate + H(+) [RHEA:23372]
Member: UDP-N-acetylmuramoyl-L-alanyl-D-glutamate--2,6-diaminopimelate ligase (EC 6.3.2.13). Genes: murE (SAMN05444373_10168, A0A1M6FB40)
  UDP-N-acetyl-alpha-D-muramoyl-L-alanyl-D-glutamate + meso-2,6-diaminopimelate + ATP = UDP-N-acetyl-alpha-D-muramoyl-L-alanyl-gamma-D-glutamyl-meso-2,6-diaminopimelate + ADP + phosphate + H(+) [RHEA:23676]
Member: peptidoglycan glycosyltransferase (EC 2.4.99.28). Genes: SAMN05444373_103413 (A0A1M6HPC4)
  [GlcNAc-(1->4)-Mur2Ac(oyl-L-Ala-gamma-D-Glu-L-Lys-D-Ala-D-Ala)](n)-di-trans,octa-cis-undecaprenyl diphosphate + beta-D-GlcNAc-(1->4)-Mur2Ac(oyl-L-Ala-gamma-D-Glu-L-Lys-D-Ala-D-Ala)-di-trans,octa-cis-undecaprenyl diphosphate = [GlcNAc-(1->4)-Mur2Ac(oyl-L-Ala-gamma-D-Glu-L-Lys-D-Ala-D-Ala)](n+1)-di-trans,octa-cis-undecaprenyl diphosphate + di-trans,octa-cis-undecaprenyl diphosphate + H(+) [RHEA:23708]
Member: UDP-N-acetylmuramoyl-tripeptide--D-alanyl-D-alanine ligase (EC 6.3.2.10). Genes: murF (SAMN05444373_10167, A0A1M6FB10)
  D-alanyl-D-alanine + UDP-N-acetyl-alpha-D-muramoyl-L-alanyl-gamma-D-glutamyl-meso-2,6-diaminopimelate + ATP = UDP-N-acetyl-alpha-D-muramoyl-L-alanyl-gamma-D-glutamyl-meso-2,6-diaminopimeloyl-D-alanyl-D-alanine + ADP + phosphate + H(+) [RHEA:28374]
Member: phospho-N-acetylmuramoyl-pentapeptide-transferase (EC 2.7.8.13). Genes: mraY (SAMN05444373_10166, A0A1M6FAY8)
  UDP-N-acetyl-alpha-D-muramoyl-L-alanyl-gamma-D-glutamyl-meso-2,6-diaminopimeloyl-D-alanyl-D-alanine + di-trans,octa-cis-undecaprenyl phosphate = di-trans,octa-cis-undecaprenyl diphospho-N-acetyl-alpha-D-muramoyl-L-alanyl-D-glutamyl-meso-2,6-diaminopimeloyl-D-alanyl-D-alanine + UMP [RHEA:28386]
Member: undecaprenyldiphospho-muramoylpentapeptide beta-N-acetylglucosaminyltransferase (EC 2.4.1.227). Genes: murG (SAMN05444373_102327, A0A1M6GEL1)
  di-trans,octa-cis-undecaprenyl diphospho-N-acetyl-alpha-D-muramoyl-L-alanyl-D-glutamyl-meso-2,6-diaminopimeloyl-D-alanyl-D-alanine + UDP-N-acetyl-alpha-D-glucosamine = di-trans,octa-cis-undecaprenyl diphospho-[N-acetyl-alpha-D-glucosaminyl-(1->4)]-N-acetyl-alpha-D-muramoyl-L-alanyl-D-glutamyl-meso-2,6-diaminopimeloyl-D-alanyl-D-alanine + UDP + H(+) [RHEA:31227]
Member: lipid II isoglutaminyl synthase (glutamine-hydrolyzing) (EC 6.3.5.13); glutaminase (EC 3.5.1.2). Genes: gatD (SAMN05444373_104413, A0A1M6IJS3)
  beta-D-GlcNAc-(1->4)-Mur2Ac(oyl-L-Ala-gamma-D-Glu-L-Lys-D-Ala-D-Ala)-di-trans,octa-cis-undecaprenyl diphosphate + L-glutamine + ATP + H2O = beta-D-GlcNAc-(1->4)-Mur2Ac(oyl-L-Ala-D-isoglutaminyl-L-Lys-D-Ala-D-Ala)-di-trans,octa-cis-undecaprenyl diphosphate + L-glutamate + ADP + phosphate + H(+) [RHEA:57928]
  L-glutamine + H2O = L-glutamate + NH4(+) [RHEA:15889]
Member: lipid II isoglutaminyl synthase (glutamine-hydrolyzing) (EC 6.3.5.13). Genes: murT (SAMN05444373_104412, A0A1M6IJM4)
  beta-D-GlcNAc-(1->4)-Mur2Ac(oyl-L-Ala-gamma-D-Glu-L-Lys-D-Ala-D-Ala)-di-trans,octa-cis-undecaprenyl diphosphate + L-glutamine + ATP + H2O = beta-D-GlcNAc-(1->4)-Mur2Ac(oyl-L-Ala-D-isoglutaminyl-L-Lys-D-Ala-D-Ala)-di-trans,octa-cis-undecaprenyl diphosphate + L-glutamate + ADP + phosphate + H(+) [RHEA:57928]
  beta-D-GlcNAc-(1->4)-Mur2Ac(oyl-L-Ala-gamma-D-O-P-Glu-L-Lys-D-Ala-D-Ala)-di-trans,octa-cis-undecaprenyl diphosphate + NH4(+) = beta-D-GlcNAc-(1->4)-Mur2Ac(oyl-L-Ala-D-isoglutaminyl-L-Lys-D-Ala-D-Ala)-di-trans,octa-cis-undecaprenyl diphosphate + phosphate + H(+) [RHEA:57932]
  beta-D-GlcNAc-(1->4)-Mur2Ac(oyl-L-Ala-gamma-D-Glu-L-Lys-D-Ala-D-Ala)-di-trans,octa-cis-undecaprenyl diphosphate + ATP = beta-D-GlcNAc-(1->4)-Mur2Ac(oyl-L-Ala-gamma-D-O-P-Glu-L-Lys-D-Ala-D-Ala)-di-trans,octa-cis-undecaprenyl diphosphate + ADP [RHEA:59488]
Other members. Genes: SAMN05444373_100441 (A0A1M6C441), SAMN05444373_10076 (A0A1M6D9L6), SAMN05444373_101434 (A0A1M6EY11), murJ (SAMN05444373_101936, A0A1M6FUI3), SAMN05444373_102822 (A0A1M6H133)
